One subsystem of EMBL GEMs Ignavigranum ruoffiae DSM 15695, a genome-scale metabolic model of Ignavigranum ruoffiae DSM 15695: 20 reactions and 20 genes.
The model file names no subsystems; reactions are grouped by the subsystem or pathway that their identifiers have in BiGG, VMH, KEGG or MetaCyc, so a group may be only a fragment of its pathway.

1. Phosphoribosylaminoimidazole carboxylase, EC 6.3.4.18
   5-amino-1-(5-phospho-D-ribosyl)imidazole + ATP + Bicarbonate => 5-phosphoribosyl-5-carboxyaminoimidazole + ADP + H+ + Phosphate  (cytosol)
   Genes: WP_092570079.1

2. Phosphoribosylaminoimidazole carboxylase (mutase rxn), EC 5.4.99.18
   5-amino-1-(5-phospho-D-ribosyl)imidazole-4-carboxylate <=> 5-phosphoribosyl-5-carboxyaminoimidazole  (cytosol)
   Genes: WP_092570299.1

3. Aspartate carbamoyltransferase, EC 2.1.3.2
   L-Aspartate + Carbamoyl phosphate => N-Carbamoyl-L-aspartate + H+ + Phosphate  (cytosol)
   Genes: WP_092572179.1

4. Dihydroorotase, EC 3.5.2.3
   (S)-Dihydroorotate + H2O <=> N-Carbamoyl-L-aspartate + H+  (cytosol)
   Genes: WP_092572181.1

5. Dihydoorotic acid dehydrogenase  irreversible, EC 1.3.99.11
   (S)-Dihydroorotate + O2 => Hydrogen peroxide + Orotate  (cytosol)
   Genes: WP_092572672.1

6. Orotate phosphoribosyltransferase, EC 2.4.2.10
   Orotidine 5'-phosphate + Diphosphate <=> Orotate + 5-Phospho-alpha-D-ribose 1-diphosphate  (cytosol)
   Genes: WP_092571439.1

7. Glutamine phosphoribosyldiphosphate amidotransferase, EC 2.4.2.14
   L-Glutamine + H2O + 5-Phospho-alpha-D-ribose 1-diphosphate => L-Glutamate + Diphosphate + 5-Phospho-beta-D-ribosylamine  (cytosol)
   Genes: WP_092570089.1

8. Phosphoribosylglycinamide synthase, EC 6.3.4.13
   ATP + Glycine + 5-Phospho-beta-D-ribosylamine <=> ADP + N1-(5-Phospho-D-ribosyl)glycinamide + H+ + Phosphate  (cytosol)
   Genes: WP_092570081.1

9. Phosphoribosylglycinamide formyltransferase, EC 2.1.2.2
   10-Formyltetrahydrofolate + N1-(5-Phospho-D-ribosyl)glycinamide <=> N2-Formyl-N1-(5-phospho-D-ribosyl)glycinamide + H+ + 5,6,7,8-Tetrahydrofolate  (cytosol)
   Genes: WP_092570085.1

10. Phosphoribosylaminoimidazolecarboxamide formyltransferase, EC 2.1.2.3
   10-Formyltetrahydrofolate + 5-Amino-1-(5-Phospho-D-ribosyl)imidazole-4-carboxamide <=> 5-Formamido-1-(5-phospho-D-ribosyl)imidazole-4-carboxamide + 5,6,7,8-Tetrahydrofolate  (cytosol)
   Genes: WP_092570083.1

11. Orotidine-5'-phosphate decarboxylase, EC 4.1.1.23
   H+ + Orotidine 5'-phosphate => CO2 + UMP  (cytosol)
   Genes: WP_092571441.1

12. Phosphoribosylaminoimidazolesuccinocarboxamide synthase, EC 6.3.2.6
   5-amino-1-(5-phospho-D-ribosyl)imidazole-4-carboxylate + L-Aspartate + ATP => (S)-2-[5-Amino-1-(5-phospho-D-ribosyl)imidazole-4-carboxamido]succinate + ADP + H+ + Phosphate  (cytosol)
   Genes: WP_092570077.1

13. Adenylosuccinate lyase, EC 4.3.2.2
   (S)-2-[5-Amino-1-(5-phospho-D-ribosyl)imidazole-4-carboxamido]succinate <=> 5-Amino-1-(5-Phospho-D-ribosyl)imidazole-4-carboxamide + Fumarate  (cytosol)
   Genes: WP_092570671.1

14. Adenylsuccinate lyase, EC 4.3.2.2
   N6-(1,2-Dicarboxyethyl)-AMP <=> AMP + Fumarate  (cytosol)
   Genes: WP_092570671.1

15. Fumarate dependent DHORD, EC 1.3.98.1
   (S)-Dihydroorotate + Fumarate => Orotate + Succinate  (cytosol)
   Genes: WP_092572672.1

16. Adenylosuccinate synthase, EC 6.3.4.4
   L-Aspartate + GTP + IMP => N6-(1,2-Dicarboxyethyl)-AMP + GDP + 2 H+ + Phosphate  (cytosol)

17. Guanylate kinase  GMPdATP, EC 2.7.4.8
   DATP + GMP <=> DADP + GDP  (cytosol)
   Genes: WP_092569631.1

18. GMP reductase, EC 1.7.1.7
   GMP + 2 H+ + NADPH => IMP + NADP+ + Ammonium  (cytosol)
   Genes: WP_092571426.1

19. IMP dehydrogenase, EC 1.1.1.205
   H2O + IMP + NAD+ => H+ + NADH + Xanthosine 5'-phosphate  (cytosol)
   Genes: WP_092570105.1 or WP_092570932.1 or WP_092571801.1

20. GMP synthase, EC 6.3.5.2
   ATP + L-Glutamine + H2O + Xanthosine 5'-phosphate => AMP + L-Glutamate + GMP + 2 H+ + Diphosphate  (cytosol)
   Genes: WP_092569538.1 or WP_092572546.1

Subsystem: Purine and Pyrimidine Biosynthesis